L-homocysteine biosynthesis in Bimuria novae-zelandiae CBS 107.79

Class: Amino-acid biosynthesis. Proteins placed by automatic annotation (unreviewed entries).

Sub-pathway: L-homocysteine from S-adenosyl-L-homocysteine
Step 1 of 1: adenosylhomocysteinase (EC 3.13.2.1). Genes: BU23DRAFT_554787 (A0A6A5V6U9)
  S-adenosyl-L-homocysteine + H2O = L-homocysteine + adenosine [RHEA:21708]
